A KEGG organism pathway
Organism: Secundilactobacillus malefermentans (Prokaryotes > Bacteria > Bacilli > Secundilactobacillus)
Projected from a reference pathway through KEGG orthologs, so not all of it need apply to this organism.
Only part of this genome's gene assignments is listed here.

[Genes]
- FGL90_01685: DNA-directed RNA polymerase subunit alpha [K03040; EC 2.7.7.6]
- FGL90_01860: DNA-directed RNA polymerase subunit beta [K03043; EC 2.7.7.6]
- rpoC (FGL90_01855): DNA-directed RNA polymerase subunit beta' [K03046; EC 2.7.7.6]
- FGL90_06890: DNA-directed RNA polymerase subunit delta [K03048]
- FGL90_09815: DNA-directed RNA polymerase subunit omega [K03060; EC 2.7.7.6]

The pathway described above: RNA polymerase - Secundilactobacillus malefermentans
KEGG pathway lmae03020
Class: Genetic Information Processing > Transcription
